Ligand: ANXA1
Organism: Gallus gallus
Protein name: Annexin A1 (Fragment)

Receptors in cell-cell communication lists:
1. CMKLR1: listed by ConnectomeDB2025; inferred from the human pair; PMID 10882119, 12368905, 12560218, 16278303, 15187149